Phytohormone action > auxin > perception and signal transduction > substrate adaptor of regulatory SCF ubiquitin ligase (TIR1/AFB)
Manihot esculenta, MapMan bin assignment (MapMan store resource 540)

Identifier: 11.2.2.1
Parent bin: Phytohormone action > auxin > perception and signal transduction

Genes assigned to this bin (7):
LOC110603841, LOC110606057, LOC110609150, LOC110612195, LOC110613500, LOC110615487, LOC110627133
